Gut microbiome atlas model msp_1010: Reactions with no subsystem (part 2 of 2)
Organism: unclassified Lachnospiraceae (metagenomic species pangenome msp_1010)
410 reactions.

208. glycerol-3-phosphate acyltransferase (C14:0) (rxn08547), EC 2.3.1.15
   Glycerol-3-phosphate + Myristoyl-ACP => ACP + 1-tetradecanoyl-sn-glycerol 3-phosphate  (cytosol)

209. Lysophospholipase L1 (2-acylglycerophosphotidate, n-C14:0) (periplasm) (rxn08797), EC 3.1.1.5
   H2O + 1-tetradecanoyl-sn-glycerol 3-phosphate => H+ + Glycerol-3-phosphate + Myristic acid  (cytosol)

210. glycerol-3-phosphate acyltransferase (C16:0) (rxn08549), EC 2.3.1.15
   Glycerol-3-phosphate + Palmitoyl-ACP => ACP + 1-hexadecanoyl-sn-glycerol 3-phosphate  (cytosol)

211. 1-hexadecanoyl-sn-glycerol 3-phosphate O-acyltransferase (n-C16:0) (rxn08086), EC 2.3.1.51
   Palmitoyl-ACP + 1-hexadecanoyl-sn-glycerol 3-phosphate => ACP + 1,2-dihexadecanoyl-sn-glycerol 3-phosphate  (cytosol)

212. Lysophospholipase L1 (2-acylglycerophosphotidate, n-C16:0) (periplasm) (rxn08799), EC 3.1.1.5
   H2O + 1-hexadecanoyl-sn-glycerol 3-phosphate => H+ + Glycerol-3-phosphate + Palmitate  (cytosol)

213. glycerol-3-phosphate acyltransferase (C16:1) (rxn08550), EC 2.3.1.15
   Glycerol-3-phosphate + Hexadecenoyl-ACP => ACP + 1-hexadec-9-enoyl-sn-glycerol 3-phosphate  (cytosol)

214. 1-hexadec-7-enoyl-sn-glycerol 3-phosphate O-acyltransferase (n-C16:1) (rxn08087), EC 2.3.1.51
   Hexadecenoyl-ACP + 1-hexadec-9-enoyl-sn-glycerol 3-phosphate => ACP + 1,2-dihexadec-9-enoyl-sn-glycerol 3-phosphate  (cytosol)

215. Lysophospholipase L1 (2-acylglycerophosphotidate, n-C16:1) (periplasm) (rxn08800), EC 3.1.1.5
   H2O + 1-hexadec-9-enoyl-sn-glycerol 3-phosphate => H+ + Glycerol-3-phosphate + hexadecenoate  (cytosol)

216. glycerol-3-phosphate acyltransferase (C18:0) (rxn08551), EC 2.3.1.15
   Glycerol-3-phosphate + Octadecanoyl-ACP => ACP + 1-octadecanoyl-sn-glycerol 3-phosphate  (cytosol)

217. 1-octadecanoyl-sn-glycerol 3-phosphate O-acyltransferase (n-C18:0) (rxn08088), EC 2.3.1.51
   Octadecanoyl-ACP + 1-octadecanoyl-sn-glycerol 3-phosphate => ACP + 1,2-dioctadecanoyl-sn-glycerol 3-phosphate  (cytosol)

218. Lysophospholipase L1 (2-acylglycerophosphotidate, n-C18:0) (periplasm) (rxn08801), EC 3.1.1.5
   H2O + 1-octadecanoyl-sn-glycerol 3-phosphate => H+ + Glycerol-3-phosphate + ocdca  (cytosol)

219. palmitoyl-glycerol-3-phosphate O-acyltransferase (rxn10202), EC 2.3.1.15
   Glycerol-3-phosphate + Palmitoyl-CoA => CoA + 1-hexadecanoyl-sn-glycerol 3-phosphate  (cytosol)

220. palmitoyl-1-acylglycerol-3-phosphate O-acyltransferase (rxn10211), EC 2.3.1.51
   Palmitoyl-CoA + 1-hexadecanoyl-sn-glycerol 3-phosphate => CoA + 1,2-dihexadecanoyl-sn-glycerol 3-phosphate  (cytosol)

221. isoheptadecanoyl-glycerol-3-phosphate O-acyltransferase (rxn10205), EC 2.3.1.15
   Glycerol-3-phosphate + fa11coa => CoA + 1-isoheptadecanoyl-sn-glycerol 3-phosphate  (cytosol)

222. isoheptadecanoyl-1-acylglycerol-3-phosphate O-acyltransferase (rxn10214), EC 2.3.1.51
   fa11coa + 1-isoheptadecanoyl-sn-glycerol 3-phosphate => CoA + 1,2-diisoheptadecanoyl-sn-glycerol 3-phosphate  (cytosol)

223. anteisoheptadecanoyl-glycerol-3-phosphate O-acyltransferase (rxn10206), EC 2.3.1.15
   Glycerol-3-phosphate + fa12coa => CoA + 1-anteisoheptadecanoyl-sn-glycerol 3-phosphate  (cytosol)

224. anteisoheptadecanoyl-1-acylglycerol-3-phosphate O-acyltransferase (rxn10215), EC 2.3.1.51
   fa12coa + 1-anteisoheptadecanoyl-sn-glycerol 3-phosphate => CoA + 1,2-dianteisoheptadecanoyl-sn-glycerol 3-phosphate  (cytosol)

225. isotetradecanoyl-glycerol-3-phosphate O-acyltransferase (rxn10207), EC 2.3.1.15
   Glycerol-3-phosphate + fa1coa => CoA + 1-isotetradecanoyl-sn-glycerol 3-phosphate  (cytosol)

226. isotetradecanoyl-1-acylglycerol-3-phosphate O-acyltransferase (rxn10216), EC 2.3.1.51
   fa1coa + 1-isotetradecanoyl-sn-glycerol 3-phosphate => CoA + 1,2-diisotetradecanoyl-sn-glycerol 3-phosphate  (cytosol)

227. isopentadecanoyl-glycerol-3-phosphate O-acyltransferase (rxn10208), EC 2.3.1.15
   Glycerol-3-phosphate + fa3coa => CoA + 1-isopentadecanoyl-sn-glycerol 3-phosphate  (cytosol)

228. isopentadecanoyl-1-acylglycerol-3-phosphate O-acyltransferase (rxn10217), EC 2.3.1.51
   fa3coa + 1-isopentadecanoyl-sn-glycerol 3-phosphate => CoA + 1,2-diisopentadecanoyl-sn-glycerol 3-phosphate  (cytosol)

229. anteisopentadecanoyl-glycerol-3-phosphate O-acyltransferase (rxn10209), EC 2.3.1.15
   Glycerol-3-phosphate + fa4coa => CoA + 1-anteisopentadecanoyl-sn-glycerol 3-phosphate  (cytosol)

230. anteisopentadecanoyl-1-acylglycerol-3-phosphate O-acyltransferase (rxn10218), EC 2.3.1.51
   fa4coa + 1-anteisopentadecanoyl-sn-glycerol 3-phosphate => CoA + 1,2-dianteisopentadecanoyl-sn-glycerol 3-phosphate  (cytosol)

231. isohexadecanoyl-glycerol-3-phosphate O-acyltransferase (rxn10210), EC 2.3.1.15
   Glycerol-3-phosphate + fa6coa => CoA + 1-isohexadecanoyl-sn-glycerol 3-phosphate  (cytosol)

232. isohexadecanoyl-1-acylglycerol-3-phosphate O-acyltransferase (rxn10219), EC 2.3.1.51
   fa6coa + 1-isohexadecanoyl-sn-glycerol 3-phosphate => CoA + 1,2-diisohexadecanoyl-sn-glycerol 3-phosphate  (cytosol)

233. stearoyl-1-acylglycerol-3-phosphate O-acyltransferase (rxn10213), EC 2.3.1.51
   strcoa + 1-octadecanoyl-sn-glycerol 3-phosphate => CoA + 1,2-dioctadecanoyl-sn-glycerol 3-phosphate  (cytosol)

234. myristoyl-1-acylglycerol-3-phosphate O-acyltransferase (rxn10212), EC 2.3.1.51
   Myristoyl-CoA + 1-tetradecanoyl-sn-glycerol 3-phosphate => CoA + 1,2-ditetradecanoyl-sn-glycerol 3-phosphate  (cytosol)

235. Lysophospholipase L1 (2-acylglycerophosphotidate, n-C14:1) (periplasm) (rxn08798), EC 3.1.1.5
   H2O + 1-tetradec-7-enoyl-sn-glycerol 3-phosphate => H+ + Glycerol-3-phosphate + tetradecenoate  (cytosol)

236. cysteine synthase (Thiosulfate) (rxn05733), EC 4.2.99.8, 2.5.1.47, 2.5.1.49
   H2S2O3 + O-Acetyl-L-serine + trdrd => Acetate + Sulfite + L-Cysteine + trdox  (cytosol)

237. Chloride:hydrogen-peroxide oxidoreductase (rxn05762), EC 1.11.1.10
   H2O2 + 2 Cl- + 2 RH <=> 2 H2O + 2 RCl  (cytosol)

238. rxn05778, EC 1.4.1.1, 1.4.1.2, 1.4.1.3, 1.4.1.4, 1.4.1.5, 1.4.1.7, 1.4.1.8, 1.4.1.9, 1.4.1.10, 1.4.1.12, 1.4.1.15, 1.4.1.19, 1.4.1.20
   NADH + NH3 + 2-Oxo acid => H2O + NAD + alpha-Amino acid  (cytosol)

239. rxn05779, EC 1.4.1.1, 1.4.1.2, 1.4.1.3, 1.4.1.4, 1.4.1.5, 1.4.1.7, 1.4.1.8, 1.4.1.9, 1.4.1.10, 1.4.1.12, 1.4.1.15, 1.4.1.19, 1.4.1.20
   NADPH + NH3 + 2-Oxo acid => H2O + NADP + alpha-Amino acid  (cytosol)

240. Aldehyde:NAD+ oxidoreductase (rxn05853), EC 1.2.1.3
   H2O + NAD + RCHO => NADH + Carboxylic acid + 2 H+  (cytosol)

241. 3-Acylpyruvate acylhydrolase (rxn05856), EC 3.7.1.5
   H2O + 3-Acylpyruvate => Pyruvate + Carboxylic acid + H+  (cytosol)

242. Secondary_alcohol:NAD+ oxidoreductase (rxn05872), EC 1.1.1.1
   NADH + H+ + Ketone => NAD + Secondary alcohol  (cytosol)

243. Orthophosphoric-monoester phosphohydrolase (alkaline optimum) (rxn05874), EC 3.1.3.1, 3.1.3.2
   H2O + Phosphate monoester => Phosphate + Alcohol + H+  (cytosol)

244. Dethiobiotin:sulfur sulfurtransferase (rxn05927), EC 2.8.1.6
   2 S-Adenosyl-L-methionine + S + Dethiobiotin => 2 L-Methionine + BIOT + 2 5'-Deoxyadenosine  (cytosol)

245. Formate acetyltransferase-glycine (rxn06768), EC 1.97.1.4
   S-Adenosyl-L-methionine + Dihydroflavodoxin + [Formate C-acetyltransferase]-glycine <=> L-Methionine + 5'-Deoxyadenosine + Flavodoxin semiquinone + [Formate C-acetyltransferase]-glycin-2-yl radical  (cytosol)

246. L-Histidinal:NAD+ oxidoreductase (rxn05934), EC 1.1.1.23
   2 NADH + H+ + L-Histidine => H2O + 2 NAD + L-Histidinal  (cytosol)

247. 2-Lysophosphatidylcholine acylhydrolase (rxn05962), EC 3.1.1.5
   2 H2O + Lecithin => 2 Carboxylic acid + 2 H+ + Glycerophosphocholine  (cytosol)

248. triacylglycerol acylhydrolase (rxn05990), EC 3.1.1.3, 3.1.1.34, 3.1.1.79
   H2O + Triglyceride => Carboxylic acid + H+ + 1,2-Diacyl-sn-glycerol  (cytosol)

249. 1,2-Diacyl-sn-glycerol acylhydrolase (rxn06218), EC 3.1.1.3
   H2O + 1,2-Diacyl-sn-glycerol => Carboxylic acid + H+ + 2-Glyceride  (cytosol)

250. acyl-[acyl-carrier-protein]:NAD+ oxidoreductase (rxn05994), EC 1.3.1.9
   NADH + H+ + trans-2,3-Dehydroacyl-[acyl-carrier protein] => NAD + Acyl-[acyl-carrier protein]  (cytosol)

251. NADH:ubiquinone oxidoreductase (rxn06108), EC 1.6.5.3
   NADH + H+ + Q => NAD + QH2  (cytosol)

252. Haloacetate halidohydrolase (rxn06154), EC 3.8.1.3
   H2O + Haloacetate <=> H+ + Glycolate + Halide  (cytosol)

253. UDP-N-acetyl-D-glucosamine:phosphatidylinositol (rxn06209), EC 2.4.1.198
   UDP-N-acetylglucosamine + 1-Phosphatidyl-myo-inositol <=> UDP + N-Acetyl-D-glucosaminylphosphatidylinositol  (cytosol)

254. rxn06285, EC 2.1.1.72
   S-Adenosyl-L-methionine + DNA adenine => S-Adenosyl-homocysteine + H+ + DNA 6-methylaminopurine  (cytosol)

255. tRNA-uridine uracilmutase (rxn06298), EC 5.4.99.12
   tRNA uridine => tRNA pseudouridine  (cytosol)

256. alpha-L-fucoside fucohydrolase (rxn06328), EC 3.2.1.51
   H2O + alpha-L-Fucoside => Alcohol + L-Fucose  (cytosol)

257. rxn06394, EC 3.2.1.18
   H2O + GM3 => Neu5Ac + LacCer  (cytosol)

258. tRNA-guanine:queuine tRNA-ribosyltransferase (rxn06485), EC 2.4.2.29
   Base Q + tRNA guanine => H+ + Guanine + tRNA queuine  (cytosol)

259. Monoamide of a dicarboxylic acid amidohydrolase (rxn06489), EC 3.5.1.3
   H2O + Monoamide of a dicarboxylic acid => NH3 + Dicarboxylate  (cytosol)

260. Monocarboxylic acid amide amidohydrolase (rxn06522), EC 3.5.1.4
   H2O + Monocarboxylic acid amide => NH3 + Carboxylic acid  (cytosol)

261. UDPglucose:poly(glycerol-phosphate) alpha-D-glucosyltransferase (rxn06565), EC 2.4.1.52
   UDP-glucose + (Glycerophosphate)n <=> UDP + alpha-D-Glucosylpoly(glycerol phosphate)  (cytosol)

262. S-(2-Hydroxyacyl)glutathione hydrolase (rxn06584), EC 3.1.2.6
   H2O + S-(2-Hydroxyacyl)glutathione => GSH + 2-Hydroxy carboxylate  (cytosol)

263. arsenate reductase (rxn08171), EC 1.20.4.1
   2 GSH + 2 H+ + Arsenate <=> H2O + Oxidized glutathione + Arsenite  (cytosol)

264. Aminoacyl-tRNA aminoacylhydrolase (rxn06624), EC 3.1.1.29
   H2O + N-Substituted aminoacyl-tRNA => H+ + tRNA + N-Substituted amino acid  (cytosol)

265. 2'-Deoxyribonucleoside triphosphate:oxydized-thioredoxin (rxn06648), EC 1.17.4.2
   Ribonucleoside triphosphate + trdrd => H2O + 2'-Deoxyribonucleoside triphosphate + trdox  (cytosol)

266. Digalactosyl-diacylglycerol galactohydrolase (rxn06701), EC 3.2.1.22
   H2O + DGDG => Galactose + MGDG  (cytosol)

267. rxn06760, EC 3.2.1.18
   H2O + GD1a => Neu5Ac + GM1  (cytosol)

268. D-Galactosyl-N-acetyl-D-galactosaminyl-(N-acetylneuraminyl)-D- (rxn06751), EC 3.2.1.23
   H2O + GM1 => Galactose + GM2  (cytosol)

269. rxn06752, EC 3.2.1.18
   H2O + GM2 => Neu5Ac + GA2  (cytosol)

270. Cyanoglycoside glucohydrolase (rxn06823), EC 3.2.1.21
   H2O + Cyanoglycoside => D-Glucose + Cyanohydrin  (cytosol)

271. rxn06889, EC 1.1.1.1
   cis-3-Chloro-2-propene-1-ol => 2 H+ + cis-3-Chloroallyl aldehyde  (cytosol)

272. Formyl-L-methionyl peptide amidohydrolase (rxn06947), EC 3.5.1.88
   H2O + Formyl-L-methionyl peptide <=> Formate + H+ + Methionyl peptide  (cytosol)

273. rubredoxin:superoxide oxidoreductase (rxn06958), EC 1.15.1.2
   2 H+ + O2- + Reduced rubredoxin <=> H2O2 + Oxidized rubredoxin  (cytosol)

274. rxn07056, EC 3.5.1.1, 3.5.1.2, 3.5.1.3, 3.5.1.4, 3.5.1.5, 3.5.1.6, 3.5.1.12, 3.5.1.19, 3.5.1.20, 3.5.1.29, 3.5.1.30, 3.5.1.35, 3.5.1.38, 3.5.1.42, 3.5.1.43, 3.5.1.44
   H2O + Amide => NH3 + Carboxylic acid  (cytosol)

275. rxn07846, EC 4.6.1.-
   2 GTP <=> 2 PPi + cdiGMP  (cytosol)

276. 3-oxoacyl-[acyl-carrier-protein] reductase (n-C12:1) (rxn07987), EC 1.1.1.100
   NADPH + H+ + 3-oxo-cis-dodec-5-enoyl-[acyl-carrier protein] => NADP + (R)-3-hydroxy-cis-dodec-5-enoyl-[acyl-carrier protein]  (cytosol)

277. 3-oxoacyl-[acyl-carrier-protein] reductase (n-C14:1) (rxn07989), EC 1.1.1.100
   NADPH + H+ + 3-oxo-cis-myristol-7-eoyl-[acyl-carrier protein] => NADP + (R)-3-hydroxy-cis-myristol-7-eoyl-[acyl-carrier protein]  (cytosol)

278. 3-oxoacyl-[acyl-carrier-protein] reductase (n-C16:1) (rxn07991), EC 1.1.1.100
   NADPH + H+ + 3-oxo-cis-palm-9-eoyl-[acyl-carrier protein] => NADP + (R)-3-hydroxy-cis-palm-9-eoyl-[acyl-carrier protein]  (cytosol)

279. 3-oxoacyl-[acyl-carrier-protein] reductase (n-C18:0) (rxn07992), EC 1.1.1.100
   NADPH + H+ + 3-Oxooctadecanoyl-[acyl-carrier protein] => NADP + R-3-Hydroxyoctadecanoyl-acyl-carrierprotein-  (cytosol)

280. 3-oxoacyl-[acyl-carrier-protein] reductase (n-C18:1) (rxn07993), EC 1.1.1.100
   NADPH + H+ + 3-oxo-cis-vacc-11-enoyl-[acyl-carrier protein] => NADP + (R)-3-hydroxy-cis-vacc-11-enoyl-[acyl-carrier protein]  (cytosol)

281. 3-oxoacyl-[acyl-carrier-protein] reductase (n-C4:0) (rxn07994), EC 1.1.1.100
   NADPH + H+ + Acetoacetyl-ACP => NADP + (R)-3-Hydroxyacyl-[acyl-carrier protein]  (cytosol)

282. Biotin synthase (rxn08180), EC 2.8.1.6
   S-Adenosyl-L-methionine + S + Dethiobiotin => L-Methionine + H+ + BIOT + 5'-Deoxyadenosine  (cytosol)

283. diacylglycerol kinase (n-C12:0) (rxn08294), EC 2.7.1.107
   ATP + 1,2-Diacyl-sn-glycerol didodecanoyl => ADP + 1,2-didodecanoyl-sn-glycerol 3-phosphate  (cytosol)

284. diacylglycerol kinase (n-C14:0) (rxn08295), EC 2.7.1.107
   ATP + 1,2-Diacyl-sn-glycerol ditetradecanoyl => ADP + 1,2-ditetradecanoyl-sn-glycerol 3-phosphate  (cytosol)

285. diacylglycerol kinase (n-C14:1) (rxn08296), EC 2.7.1.107
   ATP + 1,2-Diacyl-sn-glycerol ditetradec-7-enoyl => ADP + 1,2-ditetradec-7-enoyl-sn-glycerol 3-phosphate  (cytosol)

286. diacylglycerol kinase (n-C16:0) (rxn08297), EC 2.7.1.107
   ATP + 1,2-Diacyl-sn-glycerol dihexadecanoyl => ADP + 1,2-dihexadecanoyl-sn-glycerol 3-phosphate  (cytosol)

287. diacylglycerol kinase (n-C16:1) (rxn08298), EC 2.7.1.107
   ATP + 1,2-Diacyl-sn-glycerol dihexadec-9-enoyl => ADP + 1,2-dihexadec-9-enoyl-sn-glycerol 3-phosphate  (cytosol)

288. diacylglycerol kinase (n-C18:0) (rxn08299), EC 2.7.1.107
   ATP + 1,2-Diacyl-sn-glycerol dioctadecanoyl => ADP + 1,2-dioctadecanoyl-sn-glycerol 3-phosphate  (cytosol)

289. diacylglycerol kinase (n-C18:1) (rxn08300), EC 2.7.1.107
   ATP + 1,2-Diacyl-sn-glycerol dioctadec-11-enoyl => ADP + 1,2-dioctadec-11-enoyl-sn-glycerol 3-phosphate  (cytosol)

290. enoyl-[acyl-carrier-protein] reductase (NADH) (n-C12:1) (rxn08386), EC 1.3.1.9
   NADH + H+ + trans-3-cis-5-dodecenoyl-[acyl-carrier protein] => NAD + cis-dodec-5-enoyl-[acyl-carrier protein]  (cytosol)

291. enoyl-[acyl-carrier-protein] reductase (NADH) (n-C14:1) (rxn08390), EC 1.3.1.9
   NADH + H+ + trans-3-cis-7-myristoleoyl-[acyl-carrier protein] => NAD + Tetradecenoyl-ACP  (cytosol)

292. enoyl-[acyl-carrier-protein] reductase (NADH) (n-C16:1) (rxn08394), EC 1.3.1.9
   NADH + H+ + trans-3-cis-9-palmitoleoyl-[acyl-carrier protein] => NAD + Hexadecenoyl-ACP  (cytosol)

293. enoyl-[acyl-carrier-protein] reductase (NADH) (n-C18:0) (rxn08396), EC 1.3.1.9
   NADH + H+ + trans-octadec-2-enoyl-[acyl-carrier protein] => NAD + Octadecanoyl-ACP  (cytosol)

294. enoyl-[acyl-carrier-protein] reductase (NADH) (n-C18:1) (rxn08398), EC 1.3.1.9
   NADH + H+ + trans-3-cis-11-vacceoyl-[acyl-carrier protein] => NAD + Octadecenoyl-ACP  (cytosol)

295. Lysophospholipase L1 (2-acylglycerophosphoethanolamine, n-C12:0) (periplasm) (rxn08803), EC 3.1.1.5
   H2O + 1-Acyl-sn-glycero-3-phosphoethanolamine dodecanoyl => H+ + Glycerophosphoethanolamine + ddca  (cytosol)

296. Lysophospholipase L1 (2-acylglycerophosphoethanolamine, n-C14:0) (periplasm) (rxn08804), EC 3.1.1.5
   H2O + 1-Acyl-sn-glycero-3-phosphoethanolamine tetradecanoyl => H+ + Glycerophosphoethanolamine + Myristic acid  (cytosol)

297. Lysophospholipase L1 (2-acylglycerophosphoethanolamine, n-C14:1) (periplasm) (rxn08805), EC 3.1.1.5
   H2O + 1-Acyl-sn-glycero-3-phosphoethanolamine tetradec-7-enoyl => H+ + Glycerophosphoethanolamine + tetradecenoate  (cytosol)

298. Lysophospholipase L1 (2-acylglycerophosphoethanolamine, n-C16:0) (periplasm) (rxn08806), EC 3.1.1.5
   H2O + 1-Acyl-sn-glycero-3-phosphoethanolamine hexadecanoyl => H+ + Palmitate + Glycerophosphoethanolamine  (cytosol)

299. Lysophospholipase L1 (2-acylglycerophosphoethanolamine, n-C16:1) (periplasm) (rxn08807), EC 3.1.1.5
   H2O + 1-Acyl-sn-glycero-3-phosphoethanolamine hexadec-9-enoyl => H+ + Glycerophosphoethanolamine + hexadecenoate  (cytosol)

300. Lysophospholipase L1 (2-acylglycerophosphoethanolamine, n-C18:0) (periplasm) (rxn08808), EC 3.1.1.5
   H2O + H+ + L-2-Lysophosphatidylethanolamine => Glycerophosphoethanolamine + ocdca  (cytosol)

301. Lysophospholipase L1 (2-acylglycerophosphoethanolamine, n-C18:1) (periplasm) (rxn08809), EC 3.1.1.5
   H2O + L-2-Lysophosphatidylethanolamine => H+ + Glycerophosphoethanolamine + octadecenoate  (cytosol)

302. Lysophospholipase L1 (2-acylglycerophosphoglycerol, n-C12:0) (periplasm) (rxn08810), EC 3.1.1.5
   H2O + 1-Acyl-sn-glycero-3-phosphoglycerol dodecanoyl => H+ + ddca + Glycerophosphoglycerol  (cytosol)

303. Lysophospholipase L1 (2-acylglycerophosphoglycerol, n-C14:0) (periplasm) (rxn08811), EC 3.1.1.5
   H2O + 1-Acyl-sn-glycero-3-phosphoglycerol tetradecanoyl => H+ + Glycerophosphoglycerol + Myristic acid  (cytosol)

304. Lysophospholipase L1 (2-acylglycerophosphoglycerol, n-C14:1) (periplasm) (rxn08812), EC 3.1.1.5
   H2O + 1-Acyl-sn-glycero-3-phosphoglycerol tetradec-7-enoyl => H+ + Glycerophosphoglycerol + tetradecenoate  (cytosol)

305. Lysophospholipase L1 (2-acylglycerophosphoglycerol, n-C16:0) (periplasm) (rxn08813), EC 3.1.1.5
   H2O + 1-Acyl-sn-glycero-3-phosphoglycerol hexadecanoyl => H+ + Palmitate + Glycerophosphoglycerol  (cytosol)

306. Lysophospholipase L1 (2-acylglycerophosphoglycerol, n-C16:1) (periplasm) (rxn08814), EC 3.1.1.5
   H2O + 1-Acyl-sn-glycero-3-phosphoglycerol hexadec-9-enoyl => H+ + Glycerophosphoglycerol + hexadecenoate  (cytosol)

307. Lysophospholipase L1 (2-acylglycerophosphoglycerol, n-C18:0) (periplasm) (rxn08815), EC 3.1.1.5
   H2O + 1-Acyl-sn-glycero-3-phosphoglycerol octadecanoyl => H+ + ocdca + Glycerophosphoglycerol  (cytosol)

308. Lysophospholipase L1 (2-acylglycerophosphoglycerol, n-C18:1) (periplasm) (rxn08816), EC 3.1.1.5
   H2O + 1-Acyl-sn-glycero-3-phosphoglycerol octadec-11-enoyl => H+ + Glycerophosphoglycerol + octadecenoate  (cytosol)

309. Lysophospholipase L2 (2-acylglycerophosphotidate, n-C12:0) (rxn08817), EC 3.1.1.5
   H2O + 2-dodecanoyl-sn-glycerol 3-phosphate => H+ + Glycerol-3-phosphate + ddca  (cytosol)

310. Lysophospholipase L2 (2-acylglycerophosphotidate, n-C14:0) (rxn08818), EC 3.1.1.5
   H2O + 2-tetradecanoyl-sn-glycerol 3-phosphate => H+ + Glycerol-3-phosphate + Myristic acid  (cytosol)

311. Lysophospholipase L2 (2-acylglycerophosphotidate, n-C14:1) (rxn08819), EC 3.1.1.5
   H2O + 2-tetradec-7-enoyl-sn-glycerol 3-phosphate => H+ + Glycerol-3-phosphate + tetradecenoate  (cytosol)

312. Lysophospholipase L2 (2-acylglycerophosphotidate, n-C16:0) (rxn08820), EC 3.1.1.5
   H2O + 2-hexadecanoyl-sn-glycerol 3-phosphate => H+ + Glycerol-3-phosphate + Palmitate  (cytosol)

313. Lysophospholipase L2 (2-acylglycerophosphotidate, n-C16:1) (rxn08821), EC 3.1.1.5
   H2O + 2-hexadec-9-enoyl-sn-glycerol 3-phosphate => H+ + Glycerol-3-phosphate + hexadecenoate  (cytosol)

314. Lysophospholipase L2 (2-acylglycerophosphotidate, n-C18:0) (rxn08822), EC 3.1.1.5
   H2O + 2-octadecanoyl-sn-glycerol 3-phosphate => H+ + Glycerol-3-phosphate + ocdca  (cytosol)

315. Lysophospholipase L2 (2-acylglycerophosphotidate, n-C18:1) (rxn08823), EC 3.1.1.5
   H2O + 2-octadec-11-enoyl-sn-glycerol 3-phosphate => H+ + Glycerol-3-phosphate + octadecenoate  (cytosol)

316. Lysophospholipase L2 (2-acylglycerophosphoethanolamine, n-C12:0) (rxn08838), EC 3.1.1.5
   H2O + 2-Acyl-sn-glycero-3-phosphoethanolamine dodecanoyl => H+ + Glycerophosphoethanolamine + ddca  (cytosol)

317. Lysophospholipase L2 (2-acylglycerophosphoethanolamine, n-C14:0) (rxn08839), EC 3.1.1.5
   H2O + 2-Acyl-sn-glycero-3-phosphoethanolamine tetradecanoyl => H+ + Glycerophosphoethanolamine + Myristic acid  (cytosol)

318. Lysophospholipase L2 (2-acylglycerophosphoethanolamine, n-C14:1) (rxn08840), EC 3.1.1.5
   H2O + 2-Acyl-sn-glycero-3-phosphoethanolamine tetradec-7-enoyl => H+ + Glycerophosphoethanolamine + tetradecenoate  (cytosol)

319. Lysophospholipase L2 (2-acylglycerophosphoethanolamine, n-C16:0) (rxn08841), EC 3.1.1.5
   H2O + 2-Acyl-sn-glycero-3-phosphoethanolamine (n-C16:0) => H+ + Palmitate + Glycerophosphoethanolamine  (cytosol)

320. Lysophospholipase L2 (2-acylglycerophosphoethanolamine, n-C16:1) (rxn08842), EC 3.1.1.5
   H2O + 2-Acyl-sn-glycero-3-phosphoethanolamine hexadec-9-enoyl => H+ + Glycerophosphoethanolamine + hexadecenoate  (cytosol)

321. Lysophospholipase L2 (2-acylglycerophosphoethanolamine, n-C18:0) (rxn08843), EC 3.1.1.5
   H2O + 2-Acyl-sn-glycero-3-phosphoethanolamine (n-C18:0) => H+ + Glycerophosphoethanolamine + ocdca  (cytosol)

322. Lysophospholipase L2 (2-acylglycerophosphoethanolamine, n-C18:1) (rxn08844), EC 3.1.1.5
   H2O + 2-Acyl-sn-glycero-3-phosphoethanolamine octadec-11-enoyl => H+ + Glycerophosphoethanolamine + octadecenoate  (cytosol)

323. Lysophospholipase L2 (2-acylglycerophosphoglycerol, n-C12:0) (rxn08845), EC 3.1.1.5
   H2O + 2-Acyl-sn-glycero-3-phosphoglycerol dodecanoyl => H+ + ddca + Glycerophosphoglycerol  (cytosol)

324. Lysophospholipase L2 (2-acylglycerophosphoglycerol, n-C14:0) (rxn08846), EC 3.1.1.5
   H2O + 2-Acyl-sn-glycero-3-phosphoglycerol tetradecanoyl => H+ + Glycerophosphoglycerol + Myristic acid  (cytosol)

325. Lysophospholipase L2 (2-acylglycerophosphoglycerol, n-C14:1) (rxn08847), EC 3.1.1.5
   H2O + 2-Acyl-sn-glycero-3-phosphoglycerol tetradec-7-enoyl => H+ + Glycerophosphoglycerol + tetradecenoate  (cytosol)

326. Lysophospholipase L2 (2-acylglycerophosphoglycerol, n-C16:0) (rxn08848), EC 3.1.1.5
   H2O + 2-Acyl-sn-glycero-3-phosphoglycerol hexadecanoyl => H+ + Palmitate + Glycerophosphoglycerol  (cytosol)

327. Lysophospholipase L2 (2-acylglycerophosphoglycerol, n-C16:1) (rxn08849), EC 3.1.1.5
   H2O + 2-Acyl-sn-glycero-3-phosphoglycerol hexadec-9-enoyl => H+ + Glycerophosphoglycerol + hexadecenoate  (cytosol)

328. Lysophospholipase L2 (2-acylglycerophosphoglycerol, n-C18:0) (rxn08850), EC 3.1.1.5
   H2O + 2-Acyl-sn-glycero-3-phosphoglycerol octadecanoyl => H+ + ocdca + Glycerophosphoglycerol  (cytosol)

329. Lysophospholipase L2 (2-acylglycerophosphoglycerol, n-C18:1) (rxn08851), EC 3.1.1.5
   H2O + 2-Acyl-sn-glycero-3-phosphoglycerol octadec-11-enoyl => H+ + Glycerophosphoglycerol + octadecenoate  (cytosol)

330. Lysyl-tRNA synthetase (rxn08857), EC 6.1.1.6
   ATP + L-Lysine + H+ + tRNA(Lys) => PPi + AMP + L-Lysine-tRNA (Lys)  (cytosol)

331. murein L,D-carboxypeptidase (murein5px4p) (periplasm) (rxn08926), EC 3.4.17.13
   H2O + two disacharide linked murein units, pentapeptide crosslinked tetrapeptide (A2pm->D-ala) (middle of chain) <=> Ala-Ala + two disacharide linked murein units, tripeptide crosslinked tetrapeptide (A2pm->D-ala) (middle of chain)  (cytosol)

332. murein L,D-carboxypeptidase (murein5p5p) (periplasm) (rxn08928), EC 3.4.17.13
   H2O + two linked disacharide pentapeptide murein units (uncrosslinked, middle of chain) <=> Ala-Ala + two linked disacharide pentapeptide and tripeptide murein units (uncrosslinked, middle of chain)  (cytosol)

333. murein L,D-carboxypeptidase (murein5px3p) (periplasm) (rxn08930), EC 3.4.17.13
   H2O + two disacharide linked murein units, pentapeptide corsslinked tripeptide (A2pm->A2pm) (middle of chain) <=> Ala-Ala + two disacharide linked murein units, tripeptide crosslinked tripeptide (A2pm->A2pm) (middle of chain)  (cytosol)

334. 5'-nucleotidase (dIMP) (rxn09010), EC 3.1.3.5
   H2O + dIMP => Phosphate + H+ + Deoxyinosine  (cytosol)

335. Nucleoside triphosphate tripolyhydrolase (rxn09016), EC 3.1.5.1
   H2O + GTP => H+ + Guanosine + Triphosphate  (cytosol)

336. polyphosphate kinase (rxn09176), EC 2.7.4.1
   ATP + Phosphate + H+ <=> ADP + PPi  (cytosol)

337. UDP-N-acetyl-D-glucosamine pyrophosphohydrolase (periplasm) (rxn09341), EC 3.6.1.45
   H2O + UDP-N-acetylglucosamine => UMP + N-Acetyl-D-glucosamine1-phosphate  (cytosol)

338. N-acetyl-D-glucosamine 1-phosphatase (periplasm) (rxn08038), EC 3.1.3.10
   H2O + N-Acetyl-D-glucosamine1-phosphate => Phosphate + H+ + N-Acetyl-D-glucosamine  (cytosol)

339. UDPgalactose pyrophosphohydrolase (rxn09348), EC 3.6.1.45
   H2O + UDP-galactose => UMP + D-Galactose 1-phosphate  (cytosol)

340. UDP-D-glucuronate pyrophosphohydrolase (periplasm) (rxn09355), EC 3.6.1.45
   H2O + UDPglucuronate => UMP + D-Glucuronate 1-phosphate  (cytosol)

341. 1,4-alpha-glucan branching enzyme (rxn09399), EC 2.4.1.18
   Amylose <=> Glycogen  (cytosol)

342. cpd00155 phosphorylase (rxn05740), EC 2.4.1.1
   Phosphate + H+ + Glycogen <=> Glucose-1-phosphate + glycogen(n-1)  (cytosol)

343. glycogen phosphorylase (rxn10363), EC 2.4.1.1
   Phosphate + H+ + branching glycogen <=> Glucose-1-phosphate + glycogen(n-1)branch  (cytosol)

344. glycogen synthase (ADPGlc) (rxn08615), EC 2.4.1.21
   ADPglucose + glycogen(n-1) <=> ADP + Glycogen  (cytosol)

345. 1,4-alpha-glucan branching enzyme (glycogen -> bglycogen) (rxn08605), EC 2.4.1.18
   Glycogen <=> branching glycogen  (cytosol)

346. glutamate-5-semialdehyde dehydrogenase (rxn09412), EC 1.2.1.41
   NADH + L-Glutamyl 5-phosphate <=> NAD + Phosphate + L-Glutamate5-semialdehyde  (cytosol)

347. NADH dehydrogenase, mitochondrial (rxn09523), EC 1.6.99.3
   NADH + H+ + Ubiquinone-6 => NAD + Ubiquinol-6  (cytosol)

348. biotin synthase (rxn09531), EC 2.8.1.6
   S + Dethiobiotin => 2 H+ + BIOT  (cytosol)

349. 4-amino-5-hydroxymethyl-2-methylpyrimidine synthetase (rxn09633)
   AIR => Phosphate + Glycolaldehyde + Toxopyrimidine  (cytosol)

350. cytosine 5-methyltransferase (rxn09888), EC 2.1.1.37
   S-Adenosyl-L-methionine + Cytosine => S-Adenosyl-homocysteine + H+ + 5-Methylcytosine  (cytosol)

351. dihydroxy-acid dehydratase (2,3-dihydroxy-3-methylpentanoate) (rxn09889), EC 4.2.1.9
   2,3-Dihydroxy-3-methylvalerate => H2O + (R)-2-Oxo-3-methylpentanoate  (cytosol)

352. alpha-N-arabinofuranosidase (rxn09988), EC 3.2.1.55
   2 H2O + Arabinan <=> 3 L-Arabinose  (cytosol)

353. xylan 1,4-beta-xylosidase (rxn09995), EC 3.2.1.37
   H2O + 1,4-beta-D-Xylan <=> Xylose  (cytosol)

354. dCMP deaminase (CMP) (rxn10054), EC 3.5.4.12
   H2O + CMP + H+ => NH3 + UMP  (cytosol)

355. NAD kinase (GTP) (rxn10056), EC 2.7.1.23
   NAD + GTP => NADP + GDP  (cytosol)

356. NAD kinase (dGTP) (rxn10058), EC 2.7.1.23
   NAD + dGTP => NADP + dGDP  (cytosol)

357. NAD kinase (dTTP) (rxn10060), EC 2.7.1.23
   NAD + TTP => NADP + dTDP  (cytosol)

358. Phosphatidylserine syntase (Ecoli) (rxn10111), EC 2.7.8.8
   L-Serine + CDP-diacylglycerol => CMP + phosphatidylserine (Ecoli)  (cytosol)

359. Phosphatidylserine decarboxylase (Ecoli) (rxn10110), EC 4.1.1.65
   H+ + phosphatidylserine (Ecoli) => CO2 + Phosphatidylethanolamine (Ecoli)  (cytosol)

360. CDP-glycerol:poly(glycerophosphate) glycerophosphotransferase (rxn10192), EC 2.7.8.12
   45 CDPglycerol + N-Acetyl-beta-D-mannosaminyl-1,4-N-acetyl-D- glucosaminyldiphosphoundecaprenol => 45 CMP + Prenol-45n teichoic acid  (cytosol)

361. Poly(glycerol-phosphate) alpha-glucosyltransferase (rxn10193), EC 2.4.1.52
   45 UDP-glucose + Prenol-45n teichoic acid => 45 UDP + Prenol-45n teichoic acid-glucose substituted  (cytosol)

362. Teichoic acid (unsubstituted) export (rxn10194), EC 3.6.3.40
   Prenol-45n teichoic acid + Peptidoglycan polymer (n-1 subunits) => Undecaprenylphosphate + glycerol teichoic acid (n=45), linked, unsubstituted  (cytosol)

363. Teichoic acid (D-alanine substituted) export (rxn10196), EC 3.6.3.40
   Prenol-45n teichoic acid-alanine substituted + Peptidoglycan polymer (n-1 subunits) => Undecaprenylphosphate + glycerol teichoic acid (n=45), linked, D-ala substituted  (cytosol)

364. isoheptadecanoyl-phosphatidylserine decarboxylase (rxn10232), EC 4.1.1.65
   CO2 + Diisoheptadecanoylphosphatidylethanolamine => 2 H+ + Diisoheptadecanoylphosphatidylserine  (cytosol)

365. anteisoheptadecanoyl-phosphatidylserine decarboxylase (rxn10233), EC 4.1.1.65
   CO2 + Dianteisoheptadecanoylphosphatidylethanolamine => 2 H+ + Dianteisoheptadecanoylphosphatidylserine  (cytosol)

366. isotetradecanoyl-phosphatidylserine decarboxylase (rxn10234), EC 4.1.1.65
   CO2 + Diisotetradecanoylphosphatidylethanolamine => 2 H+ + Diisotetradecanoylphosphatidylserine  (cytosol)

367. isopentadecanoyl-phosphatidylserine decarboxylase (rxn10235), EC 4.1.1.65
   CO2 + Diisopentadecanoylphosphatidylethanolamine => 2 H+ + Diisopentadecanoylphosphatidylserine  (cytosol)

368. anteisopentadecanoyl-phosphatidylserine decarboxylase (rxn10236), EC 4.1.1.65
   CO2 + Dianteisopentadecanoylphosphatidylethanolamine => 2 H+ + Dianteisopentadecanoylphosphatidylserine  (cytosol)

369. isohexadecanoyl-phosphatidylserine decarboxylase (rxn10237), EC 4.1.1.65
   CO2 + Diisohexadecanoylphosphatidylethanolamine => 2 H+ + Diisohexadecanoylphosphatidylserine  (cytosol)

370. isoheptadecanoyl-Diacylglycerol kinase (rxn10253), EC 2.7.1.107
   ATP + 1,2-Diisoheptadecanoyl-sn-glycerol => ADP + 1,2-diisoheptadecanoyl-sn-glycerol 3-phosphate  (cytosol)

371. anteisoheptadecanoyl-Diacylglycerol kinase (rxn10254), EC 2.7.1.107
   ATP + 1,2-Dianteisoheptadecanoyl-sn-glycerol => ADP + 1,2-dianteisoheptadecanoyl-sn-glycerol 3-phosphate  (cytosol)

372. isotetradecanoyl-Diacylglycerol kinase (rxn10255), EC 2.7.1.107
   ATP + 1,2-Diisotetradecanoyl-sn-glycerol => ADP + 1,2-diisotetradecanoyl-sn-glycerol 3-phosphate  (cytosol)

373. isopentadecanoyl-Diacylglycerol kinase (rxn10256), EC 2.7.1.107
   ATP + 1,2-Diisopentadecanoyl-sn-glycerol => ADP + 1,2-diisopentadecanoyl-sn-glycerol 3-phosphate  (cytosol)

374. anteisopentadecanoyl-Diacylglycerol kinase (rxn10257), EC 2.7.1.107
   ATP + 1,2-Dianteisopentadecanoyl-sn-glycerol => ADP + 1,2-dianteisopentadecanoyl-sn-glycerol 3-phosphate  (cytosol)

375. isohexadecanoyl-Diacylglycerol kinase (rxn10258), EC 2.7.1.107
   ATP + 1,2-Diisohexadecanoyl-sn-glycerol => ADP + 1,2-diisohexadecanoyl-sn-glycerol 3-phosphate  (cytosol)

376. palmitoyl-lipoteichoic acid synthesis (n=24), linked, unsubstituted (rxn10289), EC 2.7.8.12
   24 CDPglycerol + Diglucosyl-1,2 dipalmitoylglycerol => 24 CMP + Palmitoyllipoteichoic acid (n=24), linked, unsubstituted  (cytosol)

377. palmitoyl-lipoteichoic acid synthesis (n=24), linked, glucose substituted (rxn10298), EC 2.4.1.52
   24 UDP-glucose + Palmitoyllipoteichoic acid (n=24), linked, unsubstituted => 24 UDP + Palmitoyllipoteichoic acid (n=24), linked, glucose substituted  (cytosol)

378. myristoyl-lipoteichoic acid synthesis (n=24), linked, unsubstituted (rxn10290), EC 2.7.8.12
   24 CDPglycerol + Diglucosyl-1,2 dimyristoylglycerol => 24 CMP + Myristoyllipoteichoic acid (n=24), linked, unsubstituted  (cytosol)

379. myristoyl-lipoteichoic acid synthesis (n=24), linked, glucose substituted (rxn10299), EC 2.4.1.52
   24 UDP-glucose + Myristoyllipoteichoic acid (n=24), linked, unsubstituted => 24 UDP + Myristoyllipoteichoic acid (n=24), linked, glucose substituted  (cytosol)

380. stearoyl-lipoteichoic acid synthesis (n=24), linked, unsubstituted (rxn10291), EC 2.7.8.12
   24 CDPglycerol + Diglucosyl-1,2 distearoylglycerol => 24 CMP + Stearoyllipoteichoic acid (n=24), linked, unsubstituted  (cytosol)

381. stearoyl-lipoteichoic acid synthesis (n=24), linked, glucose substituted (rxn10300), EC 2.4.1.52
   24 UDP-glucose + Stearoyllipoteichoic acid (n=24), linked, unsubstituted => 24 UDP + Stearoyllipoteichoic acid (n=24), linked, glucose substituted  (cytosol)

382. isoheptadecanoyl-lipoteichoic acid synthesis (n=24), linked, unsubstituted (rxn10292), EC 2.7.8.12
   24 CDPglycerol + Diglucosyl-1,2 diisoheptadecanoylglycerol => 24 CMP + Isoheptadecanoyllipoteichoic acid (n=24), linked, unsubstituted  (cytosol)

383. isoheptadecanoyl-lipoteichoic acid synthesis (n=24), linked, glucose substituted (rxn10301), EC 2.4.1.52
   24 UDP-glucose + Isoheptadecanoyllipoteichoic acid (n=24), linked, unsubstituted => 24 UDP + Isoheptadecanoyllipoteichoic acid (n=24), linked, glucose substituted  (cytosol)

384. anteisoheptadecanoyl-lipoteichoic acid synthesis (n=24), linked, unsubstituted (rxn10293), EC 2.7.8.12
   24 CDPglycerol + Diglucosyl-1,2 dianteisoheptadecanoylglycerol => 24 CMP + Anteisoheptadecanoyllipoteichoic acid (n=24), linked, unsubstituted  (cytosol)

385. anteisoheptadecanoyl-lipoteichoic acid synthesis (n=24), linked, glucose substituted (rxn10302), EC 2.4.1.52
   24 UDP-glucose + Anteisoheptadecanoyllipoteichoic acid (n=24), linked, unsubstituted => 24 UDP + Anteisoheptadecanoyllipoteichoic acid (n=24), linked, glucose substituted  (cytosol)

386. isotetradecanoyl-lipoteichoic acid synthesis (n=24), linked, unsubstituted (rxn10294), EC 2.7.8.12
   24 CDPglycerol + Diglucosyl-1,2 diisotetradecanoylglycerol => 24 CMP + Isotetradecanoyllipoteichoic acid (n=24), linked, unsubstituted  (cytosol)

387. isotetradecanoyl-lipoteichoic acid synthesis (n=24), linked, glucose substituted (rxn10303), EC 2.4.1.52
   24 UDP-glucose + Isotetradecanoyllipoteichoic acid (n=24), linked, unsubstituted => 24 UDP + Isotetradecanoyllipoteichoic acid (n=24), linked, glucose substituted  (cytosol)

388. isopentadecanoyl-lipoteichoic acid synthesis (n=24), linked, unsubstituted (rxn10295), EC 2.7.8.12
   24 CDPglycerol + Diglucosyl-1,2 diisopentadecanoylglycerol => 24 CMP + Isopentadecanoyllipoteichoic acid (n=24), linked, unsubstituted  (cytosol)

389. isopentadecanoyl-lipoteichoic acid synthesis (n=24), linked, glucose substituted (rxn10304), EC 2.4.1.52
   24 UDP-glucose + Isopentadecanoyllipoteichoic acid (n=24), linked, unsubstituted => 24 UDP + Isopentadecanoyllipoteichoic acid (n=24), linked, glucose substituted  (cytosol)

390. anteisopentadecanoyl-lipoteichoic acid synthesis (n=24), linked, unsubstituted (rxn10296), EC 2.7.8.12
   24 CDPglycerol + Diglucosyl-1,2 dianteisopentadecanoylglycerol => 24 CMP + Anteisopentadecanoyllipoteichoic acid (n=24), linked, unsubstituted  (cytosol)

391. anteisopentadecanoyl-lipoteichoic acid synthesis (n=24), linked, glucose substituted (rxn10305), EC 2.4.1.52
   24 UDP-glucose + Anteisopentadecanoyllipoteichoic acid (n=24), linked, unsubstituted => 24 UDP + Anteisopentadecanoyllipoteichoic acid (n=24), linked, glucose substituted  (cytosol)

392. isohexadecanoyl-lipoteichoic acid synthesis (n=24), linked, unsubstituted (rxn10297), EC 2.7.8.12
   24 CDPglycerol + Diglucosyl-1,2 diisohexadecanoylglycerol => 24 CMP + Isohexadecanoyllipoteichoic acid (n=24), linked, unsubstituted  (cytosol)

393. isohexadecanoyl-lipoteichoic acid synthesis (n=24), linked, glucose substituted (rxn10306), EC 2.4.1.52
   24 UDP-glucose + Isohexadecanoyllipoteichoic acid (n=24), linked, unsubstituted => 24 UDP + Isohexadecanoyllipoteichoic acid (n=24), linked, glucose substituted  (cytosol)

394. S-Adenosyl-L-methionine:tRNA (uracil-5-)-methyltransferase (rxn11547), EC 2.1.1.35
   S-Adenosyl-L-methionine + tRNA uridine => S-Adenosyl-homocysteine + H+ + tRNA containing thymine  (cytosol)

395. S-Adenosyl-L-methionine:tRNA (guanine-N1-)-methyltransferase (rxn11548), EC 2.1.1.31
   S-Adenosyl-L-methionine + tRNA guanine => S-Adenosyl-homocysteine + H+ + tRNA containing N1-methylguanine  (cytosol)

396. S-Adenosyl-L-methionine:tRNA (guanine-N7-)-methyltransferase (rxn11550), EC 2.1.1.33
   S-Adenosyl-L-methionine + tRNA guanine => S-Adenosyl-homocysteine + tRNA containing N7-methylguanine  (cytosol)

397. S-Adenosyl-L-methionine:tRNA (guanosine-2'-O-)-methyltransferase (rxn11564), EC 2.1.1.34
   S-Adenosyl-L-methionine + tRNA guanine => S-Adenosyl-homocysteine + H+ + tRNA containing 2'-O-methylguanosine  (cytosol)

398. rxn11599, EC 3.5.2.6
   H2O + Penicillin G => H+ + Benzylpenicilloic acid  (cytosol)

399. 4-(phosphonooxy)threonine:NAD oxidoreductase (rxn11663), EC 1.1.1.262
   NAD + 4-(Phosphonooxy)-threonine <=> NADH + CO2 + 3-Amino-2-oxopropyl phosphate  (cytosol)

400. S-Adenosyl-L-methionine:tRNA (uracil-5-)-methyltransferase (rxn11951), EC 2.1.1.35
   S-Adenosyl-L-methionine + tRNA UpsiC => S-Adenosyl-homocysteine + H+ + tRNA TpsiC  (cytosol)

401. ferrochelatase (rxn12218)
   Fe2+ + Protoporphyrin <=> Heme + 2 H+  (cytosol)

402. 3-Hydroxybutyryl-CoA-hydratase (rxn13420)
   H2O + Crotonyl-CoA <=> 3-Hydroxybutyryl-CoA  (cytosol)

403. 3-Hydroxybutyryl-CoA-reductase (rxn13421)
   NAD + 3-Hydroxybutyryl-CoA <=> NADH + H+ + Acetoacetyl-CoA  (cytosol)

404. ferredoxin-NADP reductase (rxn13705), EC 1.18.1.2
   NADP + H+ + ferrodoxin (reduced form 4:2) <=> NADPH + ferrodoxin (oxidized form 4:2)  (cytosol)

405. NADH dehydrogenase (methylmenaquinone7 & no proton) (rxn13728), EC 1.6.99.3
   NADH + H+ + methylmenaquinone 7 => NAD + methymenaquinol 7  (cytosol)

406. proline oxidase (rxn13741), EC 1.5.1.2
   L-Proline + Ubiquinone-8 => H+ + 1-Pyrroline-5-carboxylate + Ubiquinol-8  (cytosol)

407. Peptidoglycan subunit synthesis (rxn13936)
   2 Undecaprenyl-diphospho-N-acetylmuramoyl--N-acetylglucosamine-L-ala-D-glu-meso-2-6-diaminopimeloyl-D-ala-D-ala => 2 H+ + 2 Bactoprenyl diphosphate + two linked disacharide pentapeptide murein units (uncrosslinked, middle of chain)  (cytosol)

408. [enzyme]-S-sulfanylcysteine:tRNA-uridine sulfurtransferase(ATP-hydrolysing) (rxn14132), EC 2.8.1.4
   ATP + tRNA uridine + C15812 <=> PPi + AMP + C15811 + tRNA containing s2U  (cytosol)

409. ATP:[protein]-L-tyrosine O-phosphotransferase (receptor-type) (rxn06181), EC 2.7.10.1, 2.7.10.2, 2.7.12.1, 2.7.12.2
   ATP + Protein tyrosine => ADP + Protein tyrosine phosphate  (cytosol)

410. Protein-tyrosine-phosphate phosphohydrolase (rxn06182), EC 3.1.3.48
   H2O + Protein tyrosine phosphate => Phosphate + H+ + Protein tyrosine  (cytosol)